Protein homeostasis > ubiquitin-proteasome system > membrane-associated protein degradation > ER-associated protein degradation (ERAD) > HRD1 E3 ubiquitin ligase complex
Sorghum bicolor, MapMan bin assignment (PLAZA 5.0)

Identifier: 19.2.4.2.1
Parent bin: Protein homeostasis > ubiquitin-proteasome system > membrane-associated protein degradation > ER-associated protein degradation (ERAD)
Child terms with annotated genes: Protein homeostasis > ubiquitin-proteasome system > membrane-associated protein degradation > ER-associated protein degradation (ERAD) > HRD1 E3 ubiquitin ligase complex > E3 ubiquitin ligase component HRD1 (2); Protein homeostasis > ubiquitin-proteasome system > membrane-associated protein degradation > ER-associated protein degradation (ERAD) > HRD1 E3 ubiquitin ligase complex > E2 ubiquitin-conjugating component Ubc7/13/14 (2); Protein homeostasis > ubiquitin-proteasome system > membrane-associated protein degradation > ER-associated protein degradation (ERAD) > HRD1 E3 ubiquitin ligase complex > adaptor protein component HRD3 (1); Protein homeostasis > ubiquitin-proteasome system > membrane-associated protein degradation > ER-associated protein degradation (ERAD) > HRD1 E3 ubiquitin ligase complex > substrate recruitment component OS9 (1); Protein homeostasis > ubiquitin-proteasome system > membrane-associated protein degradation > ER-associated protein degradation (ERAD) > HRD1 E3 ubiquitin ligase complex > associated plant-specific component EBS7 (1); Protein homeostasis > ubiquitin-proteasome system > membrane-associated protein degradation > ER-associated protein degradation (ERAD) > HRD1 E3 ubiquitin ligase complex > associated plant-specific component PAWH (1)

Protein homeostasis > ubiquitin-proteasome system > membrane-associated protein degradation > ER-associated protein degradation (ERAD) > HRD1 E3 ubiquitin ligase complex > E3 ubiquitin ligase component HRD1 (2):
- LOC8058559 (ERAD-associated E3 ubiquitin-protein ligase HRD1)
- LOC8076437 (ERAD-associated E3 ubiquitin-protein ligase HRD1)

Protein homeostasis > ubiquitin-proteasome system > membrane-associated protein degradation > ER-associated protein degradation (ERAD) > HRD1 E3 ubiquitin ligase complex > E2 ubiquitin-conjugating component Ubc7/13/14 (2):
- LOC8085448 (ubiquitin-conjugating enzyme E2 7)
- LOC110430329 (ubiquitin-conjugating enzyme E2 7)

Protein homeostasis > ubiquitin-proteasome system > membrane-associated protein degradation > ER-associated protein degradation (ERAD) > HRD1 E3 ubiquitin ligase complex > adaptor protein component HRD3 (1):
- LOC8054310 (ERAD-associated E3 ubiquitin-protein ligase component HRD3)

Protein homeostasis > ubiquitin-proteasome system > membrane-associated protein degradation > ER-associated protein degradation (ERAD) > HRD1 E3 ubiquitin ligase complex > substrate recruitment component OS9 (1):
LOC110429872

Protein homeostasis > ubiquitin-proteasome system > membrane-associated protein degradation > ER-associated protein degradation (ERAD) > HRD1 E3 ubiquitin ligase complex > associated plant-specific component EBS7 (1):
LOC8072305

Protein homeostasis > ubiquitin-proteasome system > membrane-associated protein degradation > ER-associated protein degradation (ERAD) > HRD1 E3 ubiquitin ligase complex > associated plant-specific component PAWH (1):
LOC110432062
